Roseitalea-porphyridii (paromita98/RECONSTRUCTION-OF-GENOME-SCALE-METABOLIC-MODEL): CMP-8-amino-3,8-dideoxy-D-manno-octulosonate biosynthesis
Organism: Roseitalea porphyridii
3 reactions and 1 gene.

1. D-arabinose-5-phosphate aldose-ketose-isomerase (rxn01117_c0), EC 5.3.1.13
   D-Arabinose5-phosphate ⇌ D-Ribulose5-phosphate  (cytosol)

2. phosphoenolpyruvate:D-arabinose-5-phosphate C-(1-carboxyvinyl)transferase (phosphate-hydrolysing, 2-carboxy-2-oxoethyl-forming) (rxn02331_c0), EC 2.5.1.55, 4.1.2.16
   H2O + Phosphoenolpyruvate + D-Arabinose5-phosphate → Phosphate + 3-Deoxy-D-manno-octulosonate8-phosphate  (cytosol)
   Genes: NZ_CP036532_1_1804923_1805729

3. 3-Deoxy-D-manno-octulosonate-8-phosphate 8-phosphohydrolase (rxn02404_c0), EC 3.1.3.45
   H2O + 3-Deoxy-D-manno-octulosonate8-phosphate → Phosphate + KDO  (cytosol)